Organism: Capra hircus. Proteins placed by automatic annotation (unreviewed entries).

Member: 3-hydroxyisobutyrate dehydrogenase (EC 1.1.1.31). Genes: ENSCHIG00000007303.1 (A0A452DU93), HIBADH (A0A452E7T3)
  3-hydroxy-2-methylpropanoate + NAD(+) = 2-methyl-3-oxopropanoate + NADH + H(+) [RHEA:17681]
Member: 3-hydroxyisobutyryl-CoA hydrolase (EC 3.1.2.4). Genes: HIBCH (A0A452FTN3)
  3-hydroxy-2-methylpropanoyl-CoA + H2O = 3-hydroxy-2-methylpropanoate + CoA + H(+) [RHEA:20888]

Pathway: L-valine degradation (amino-acid degradation) in Capra hircus.
